A KEGG organism pathway
Organism: Streptomyces endophytica (Prokaryotes > Bacteria > Actinomycetota > Streptomyces)
Projected from a reference pathway through KEGG orthologs, so not all of it need apply to this organism.

Reactions:
- Squalene <=> Diploptene (R07322, EC 5.4.99.17). Catalysed by squalene-hopene/tetraprenyl-beta-curcumene cyclase: shc (OJ254_27400).
- Squalene => Diplopterol. Squalene + H2O <=> Diplopterol (R07323, EC 4.2.1.129). Catalysed by squalene-hopene/tetraprenyl-beta-curcumene cyclase: shc.

The pathway described above: Sesquiterpenoid and triterpenoid biosynthesis - Streptomyces endophytica
KEGG pathway seng00909
Class: Metabolism > Metabolism of terpenoids and polyketides
